Escherichia coli Combat11I9
===========================

Carbohydrate-active enzymes of this genome, by CAZy family (locus or protein name [GenBank protein]).
Taxonomy ID: 562
Lineage: cellular organisms; Bacteria; Pseudomonadati; Pseudomonadota; Gammaproteobacteria; Enterobacterales; Enterobacteriaceae; Escherichia
Glycoside Hydrolases (GH) in 51 proteins; GlycosylTransferases (GT) in 40 proteins; Carbohydrate Esterases (CE) in 6 proteins; Carbohydrate-Binding Modules (CBM) in 8 proteins

GH1 (3): CDC27_14325 [AUX67313.1]; CDC27_19825 [AUX66208.1]; CDC27_15410 [AUX65396.1]
GH2 (3): CDC27_08160 [AUX64104.1]; CDC27_00620 (LacZ) [AUX62768.1]; CDC27_16495 [AUX65594.1]
GH3 (2): CDC27_11080 [AUX64622.1]; CDC27_05025 [AUX63564.1]
GH4 (3): CDC27_08805 [AUX64224.1]; CDC27_19955 [AUX66233.1]; CDC27_22365 [AUX66657.1]
GH8 (1): CDC27_18990 [AUX66053.1]
GH13 (4): CDC27_06080 [AUX63745.1]; CDC27_09855 [AUX64416.1]; CDC27_19260 [AUX66105.1]; CDC27_23020 (TreC) [AUX66779.1]
GH23 (5): CDC27_05380 (EmtA) [AUX63625.1]; CDC27_13565 [AUX65060.1]; CDC27_28460 [AUX67917.1]; CDC27_15785 [AUX65464.1]; CDC27_23715 [AUX66901.1]
GH23+CBM50+CBM50 (1): CDC27_24905 [AUX67120.1]
GH24 (4): CDC27_01845 [AUX62998.1]; CDC27_06465 [AUX63810.1]; CDC27_07810 [AUX64040.1]; CDC27_27985 [AUX67928.1]
GH25 (1): CDC27_10925 [AUX64594.1]
GH31 (1): CDC27_19695 [AUX66187.1]
GH32 (1): CDC27_12570 [AUX64877.1]
GH37 (2): CDC27_05430 (TreA) [AUX63634.1]; CDC27_18915 (TreF) [AUX66041.1]
GH43 (1): CDC27_24365 [AUX67023.1]
GH63 (1): CDC27_16515 [AUX65598.1]
GH65 (1): CDC27_06115 [AUX63752.1]
GH73 (1): CDC27_04895 (FlgJ) [AUX63538.1]
GH77 (1): CDC27_18180 [AUX65900.1]
GH102 (1): CDC27_14815 [AUX65288.1]
GH103 (1): CDC27_14250 [AUX65179.1]
GH104 (1): CDC27_25185 [AUX67166.1]
GH127 (1): CDC27_19290 [AUX66111.1]
GH186 (2): CDC27_04735 (MdoG) [AUX67229.1]; CDC27_06805 (MdoD) [AUX63869.1]
GHnc (5): CDC27_28730 [AUX67960.1]; CDC27_27680 [AUX67769.1]; CDC27_19255 [AUX66104.1]; CDC27_26870 [AUX67653.1]; CDC27_04975 [AUX63554.1]
GT1 (1): CDC27_27255 [AUX67714.1]
GT2 (10): CDC27_10615 [AUX64535.1]; CDC27_10730 [AUX64557.1]; CDC27_10595 [AUX64531.1]; CDC27_04740 [AUX63507.1]; CDC27_04565 (PgaC) [AUX63480.1]; CDC27_10605 [AUX64533.1]; CDC27_10710 [AUX64553.1]; CDC27_18540 [AUX65970.1]; CDC27_19460 [AUX66141.1]; CDC27_19000 (BcsA) [AUX66055.1]
GT4 (4): CDC27_10720 (WcaC) [AUX64555.1]; CDC27_10685 (WcaI) [AUX64548.1]; CDC27_10655 (WcaL) [AUX64542.1]; CDC27_19525 [AUX66154.1]
GT5 (1): CDC27_18260 [AUX65916.1]
GT8 (3): CDC27_19515 [AUX66152.1]; CDC27_19510 [AUX66151.1]; CDC27_19500 [AUX66149.1]
GT9 (3): CDC27_19480 [AUX66145.1]; CDC27_19485 [AUX66146.1]; CDC27_19530 [AUX66155.1]
GT19 (1): CDC27_24755 [AUX67097.1]
GT20 (1): CDC27_09685 [AUX64387.1]
GT25 (1): CDC27_19495 [AUX66148.1]
GT26 (1): CDC27_20525 [AUX66334.1]
GT28 (1): CDC27_24260 (MurG) [AUX67002.1]
GT30 (1): CDC27_19535 [AUX66156.1]
GT35 (2): CDC27_18185 [AUX65901.1]; CDC27_18255 [AUX65915.1]
GT51 (4): CDC27_13360 [AUX65020.1]; CDC27_17175 [AUX65717.1]; CDC27_18060 [AUX65880.1]; CDC27_24590 (MrcB) [AUX67066.1]
GT56 (1): CDC27_20515 [AUX66332.1]
GT119 (2): CDC27_02445 [AUX63105.1]; CDC27_24255 [AUX67001.1]
GT120 (1): CDC27_20520 [AUX66333.1]
GT121 (1): CDC27_19490 [AUX66147.1]
GT129 (1): CDC27_10610 [AUX64534.1]
CE4+GH153 (1): CDC27_04570 (PgaB) [AUX63481.1]
CE8 (1): CDC27_03160 [AUX63226.1]
CE9 (2): CDC27_02645 [AUX63136.1]; CDC27_16800 (NagA) [AUX65648.1]
CE11 (1): CDC27_24290 [AUX67008.1]
CEnc (1): CDC27_23230 [AUX66816.1]
CBM34+GH13 (1): CDC27_00925 [AUX62823.1]
CBM48+GH13 (2): CDC27_18270 (GlgX) [AUX65918.1]; CDC27_18275 (GlgB) [AUX65919.1]
CBM50 (4): CDC27_09485 [AUX64351.1]; CDC27_15220 [AUX65361.1]; CDC27_14450 (NlpD) [AUX65215.1]; CDC27_14050 [AUX65144.1]